Pathway: Mycolic acid biosynthesis - Bacillus albus
KEGG pathway balu00074
Organism: Bacillus albus (Prokaryotes > Bacteria > Bacilli > Bacillus)
Projected from a reference pathway through KEGG orthologs, so not all of it need apply to this organism.
Class: Metabolism > Lipid metabolism

Reactions
Malonyl-CoA + Acyl-carrier protein => Malonyl-[acyl-carrier protein]. Malonyl-CoA + Acyl-carrier protein <=> CoA + Malonyl-[acyl-carrier protein] (R01626, EC 2.3.1.39). Catalysed by [acyl-carrier-protein] S-malonyltransferase: fabD (QRY64_22145).
Apo-[acyl-carrier protein] => Acyl-carrier protein. CoA + Apo-[acyl-carrier protein] <=> Adenosine 3',5'-bisphosphate + Acyl-carrier protein (R01625, EC 2.7.8.7). Catalysed by holo-[acyl-carrier protein] synthase: acpS (QRY64_03670).

Other genes on the map
acpP (QRY64_22135): acyl carrier protein [K02078]
